A KEGG organism pathway
Organism: Aquimarina besae (Prokaryotes > Bacteria > Bacteroidota > Aquimarina)
Projected from a reference pathway through KEGG orthologs, so not all of it need apply to this organism.
Only part of this genome's gene assignments is listed here.

[Reactions]
- UDP-N-acetyl-alpha-D-glucosamine => UDP-N-acetyl-3-(1-carboxyvinyl)-D-glucosamine. Phosphoenolpyruvate + UDP-N-acetyl-alpha-D-glucosamine <=> UDP-N-acetyl-3-(1-carboxyvinyl)-D-glucosamine + Orthophosphate (R00660, EC 2.5.1.7). Catalysed by UDP-N-acetylglucosamine 1-carboxyvinyltransferase: murA (ACE94K_16400).
- UDP-N-acetylmuramoyl-L-alanine => UDP-N-acetylmuramoyl-L-alanyl-D-glutamate. ATP + UDP-N-acetylmuramoyl-L-alanine + D-Glutamate <=> ADP + Orthophosphate + UDP-N-acetylmuramoyl-L-alanyl-D-glutamate (R02783, EC 6.3.2.9). Catalysed by UDP-N-acetylmuramoylalanine--D-glutamate ligase: murD (ACE94K_07975).
- UDP-N-acetylmuramoyl-L-alanyl-gamma-D-glutamyl-L-lysine + D-Alanyl-D-alanine => UDPMurNAc(oyl-L-Ala-D-gamma-Glu-L-Lys-D-Ala-D-Ala). ATP + UDP-N-acetylmuramoyl-L-alanyl-gamma-D-glutamyl-L-lysine + D-Alanyl-D-alanine <=> ADP + Orthophosphate + UDPMurNAc(oyl-L-Ala-D-gamma-Glu-L-Lys-D-Ala-D-Ala) (R04573, EC 6.3.2.10). Catalysed by UDP-N-acetylmuramoyl-tripeptide--D-alanyl-D-alanine ligase: murF (ACE94K_22775).
- UDPMurNAc(oyl-L-Ala-D-gamma-Glu-L-Lys-D-Ala-D-Ala) + di-trans,poly-cis-Undecaprenyl phosphate => MurAc(oyl-L-Ala-D-gamma-Glu-L-Lys-D-Ala-D-Ala)-diphospho-undecaprenol. UDPMurNAc(oyl-L-Ala-D-gamma-Glu-L-Lys-D-Ala-D-Ala) + di-trans,poly-cis-Undecaprenyl phosphate <=> UMP + MurAc(oyl-L-Ala-D-gamma-Glu-L-Lys-D-Ala-D-Ala)-diphospho-undecaprenol (R05629, EC 2.7.8.13). Catalysed by phospho-N-acetylmuramoyl-pentapeptide-transferase: mraY (ACE94K_07970).
- MurAc(oyl-L-Ala-D-gamma-Glu-L-Lys-D-Ala-D-Ala)-diphospho-undecaprenol => Undecaprenyl-diphospho-N-acetylmuramoyl-(N-acetylglucosamine)-L-alanyl-gamma-D-glutamyl-L-lysyl-D-alanyl-D-alanine. MurAc(oyl-L-Ala-D-gamma-Glu-L-Lys-D-Ala-D-Ala)-diphospho-undecaprenol + UDP-N-acetyl-alpha-D-glucosamine <=> Undecaprenyl-diphospho-N-acetylmuramoyl-(N-acetylglucosamine)-L-alanyl-gamma-D-glutamyl-L-lysyl-D-alanyl-D-alanine + UDP (R05662, EC 2.4.1.227). Catalysed by UDP-N-acetylglucosamine--N-acetylmuramyl-(pentapeptide) pyrophosphoryl-undecaprenol N-acetylglucosamine transferase: murG (ACE94K_07985).
- UDP-N-acetylmuramoyl-L-alanyl-gamma-D-glutamyl-meso-2,6-diaminopimelate + D-Alanyl-D-alanine => UDP-N-acetylmuramoyl-L-alanyl-D-glutamyl-6-carboxy-L-lysyl-D-alanyl-D-alanine. ATP + UDP-N-acetylmuramoyl-L-alanyl-gamma-D-glutamyl-meso-2,6-diaminopimelate + D-Alanyl-D-alanine <=> ADP + Orthophosphate + UDP-N-acetylmuramoyl-L-alanyl-D-glutamyl-6-carboxy-L-lysyl-D-alanyl-D-alanine (R04617, EC 6.3.2.10). Catalysed by UDP-N-acetylmuramoyl-tripeptide--D-alanyl-D-alanine ligase: murF.
- UDP-N-acetylmuramoyl-L-alanyl-D-glutamyl-6-carboxy-L-lysyl-D-alanyl-D-alanine + di-trans,poly-cis-Undecaprenyl phosphate => Undecaprenyl-diphospho-N-acetylmuramoyl-L-alanyl-D-glutamyl-meso-2,6-diaminopimeloyl-D-alanyl-D-alanine. UDP-N-acetylmuramoyl-L-alanyl-D-glutamyl-6-carboxy-L-lysyl-D-alanyl-D-alanine + di-trans,poly-cis-Undecaprenyl phosphate <=> UMP + Undecaprenyl-diphospho-N-acetylmuramoyl-L-alanyl-D-glutamyl-meso-2,6-diaminopimeloyl-D-alanyl-D-alanine (R05630, EC 2.7.8.13). Catalysed by phospho-N-acetylmuramoyl-pentapeptide-transferase: mraY.
- Undecaprenyl-diphospho-N-acetylmuramoyl-L-alanyl-D-glutamyl-meso-2,6-diaminopimeloyl-D-alanyl-D-alanine => Undecaprenyl-diphospho-N-acetylmuramoyl-(N-acetylglucosamine)-L-alanyl-D-glutamyl-meso-2,6-diaminopimeloyl-D-alanyl-D-alanine. Undecaprenyl-diphospho-N-acetylmuramoyl-L-alanyl-D-glutamyl-meso-2,6-diaminopimeloyl-D-alanyl-D-alanine + UDP-N-acetyl-alpha-D-glucosamine <=> Undecaprenyl-diphospho-N-acetylmuramoyl-(N-acetylglucosamine)-L-alanyl-D-glutamyl-meso-2,6-diaminopimeloyl-D-alanyl-D-alanine + UDP (R05032, EC 2.4.1.227). Catalysed by UDP-N-acetylglucosamine--N-acetylmuramyl-(pentapeptide) pyrophosphoryl-undecaprenol N-acetylglucosamine transferase: murG.

[Other genes on the map]
- ACE94K_07960: penicillin-binding protein [K03587; EC 3.4.16.4]
- mtgA (ACE94K_02980): peptidoglycan glycosyltransferase [K03814; EC 2.4.99.28]
- ACE94K_04645: penicillin-binding protein 1A [K05366; EC 2.4.99.28, 3.4.16.4]
- pbpC (ACE94K_05165): penicillin-binding protein 1C [K05367; EC 2.4.99.28]
- mrdA (ACE94K_06235): penicillin-binding protein 2 [K05515; EC 3.4.16.4]
- rodA (ACE94K_06230): peptidoglycan glycosyltransferase [K05837; EC 2.4.99.28]

Name of this pathway: Peptidoglycan biosynthesis - Aquimarina besae
KEGG pathway abez00550
Class: Metabolism > Glycan biosynthesis and metabolism
